EMBL GEMs Devosia lucknowensis L15: Glycine, serine, alanine, and threonine metabolism
Organism: Devosia lucknowensis L15
3 reactions and 3 genes.
The model file names no subsystems; reactions are grouped by the subsystem or pathway that their identifiers have in BiGG, VMH, KEGG or MetaCyc, so a group may be only a fragment of its pathway.

reaction | equation | compartment | EC | gene rule | PMID
HSDx | L-Homoserine + Nicotinamide adenine dinucleotide ⇌ L-Aspartate 4-semialdehyde + H+ + Nicotinamide adenine dinucleotide - reduced | cytosol | 1.1.1.3 | WP_086469209.1 | -
THRA2i: L-allo-Threonine Aldolase | L-Allo-threonine → Acetaldehyde + Glycine | cytosol | 4.1.2.5 | WP_086470157.1 or WP_086470792.1 | -
THRAi: Threonine aldolase | L-Threonine → Acetaldehyde + Glycine | cytosol | 4.1.2.5 | WP_086470157.1 or WP_086470792.1 | -

Genes: WP_086469209.1, WP_086470157.1, WP_086470792.1